Cobalamine/B12 biosynthesis in Alysiella filiformis DSM 16848

Genome GCF_020162295.1 (Betaproteobacteria); 1 of 24 orthologous groups present.

- CysG, Uroporphyrinogen-III C-methyltransferase (COG0007; EC 2.1.1.107): JF568_RS07430 (WP_097113779.1, 470 aa)
  uroporphyrinogen III + 2 S-adenosyl-L-methionine = precorrin-2 + 2 S-adenosyl-L-homocysteine + H(+)
Not found in this genome: CobF (COG2243), CobJ (COG1010), CobM (COG2875), CobK (COG2099), CobL (COG2241), CobL (COG2242), CobH (COG2082), CobB (COG1797), CobN (COG1429), CobT2 (COG4547), BtuR (COG2109), PduO (COG2096), CobQ (COG1492), CbiB (COG1270), CobY (COG2266), CobU (COG2087), CobS (COG0368), CbiK (COG4822), SirB (COG2138), CbiG (COG2073), CbiD (COG1903), CobT (COG2038), CbiZ (COG1865)
